# Protein modification > lipidation > glycophosphatidylinositol (GPI) anchor addition > GPI transamidase complex

Organism: Aquilegia oxysepala
Source: MapMan bin assignment (PLAZA 5.0)

Protein modification > lipidation > glycophosphatidylinositol (GPI) anchor addition > GPI transamidase complex > component PIG-K (1):
Aqoxy2G03592

Protein modification > lipidation > glycophosphatidylinositol (GPI) anchor addition > GPI transamidase complex > component PIG-S (1):
Aqoxy2G03234

Protein modification > lipidation > glycophosphatidylinositol (GPI) anchor addition > GPI transamidase complex > component PIG-T (1):
Aqoxy4G00040

Protein modification > lipidation > glycophosphatidylinositol (GPI) anchor addition > GPI transamidase complex > component GAA1 (1):
Aqoxy3G01199

Identifier: 18.3.4.2
Parent bin: Protein modification > lipidation > glycophosphatidylinositol (GPI) anchor addition
Child terms with annotated genes: Protein modification > lipidation > glycophosphatidylinositol (GPI) anchor addition > GPI transamidase complex > component PIG-K (1); Protein modification > lipidation > glycophosphatidylinositol (GPI) anchor addition > GPI transamidase complex > component PIG-S (1); Protein modification > lipidation > glycophosphatidylinositol (GPI) anchor addition > GPI transamidase complex > component PIG-T (1); Protein modification > lipidation > glycophosphatidylinositol (GPI) anchor addition > GPI transamidase complex > component GAA1 (1)
